AGORA2 Thermus scotoductus SA 01: Glyoxylate and dicarboxylate metabolism
Organism: Thermus scotoductus SA 01
8 reactions and 10 genes.

reaction | equation | compartment | EC | gene rule | PMID
Formate Dehydrogenase | Formate + Nicotinamide adenine dinucleotide -> Carbon dioxide + Nicotinamide adenine dinucleotide - reduced | cytosol | 1.2.1.2 | TSC_RS04935 or TSC_RS04940 or TSC_RS04955 | -
Glyoxylate synthase, reversible | Coenzyme A + proton + L-malate <-> Acetyl-CoA + glyoxylate + Water | cytosol | 2.3.3.9 | TSC_RS02675 | -
Glyoxylate Oxidase | glyoxylate + Water + Nicotinamide adenine dinucleotide -> 2 proton + Nicotinamide adenine dinucleotide - reduced + oxalate(2-) | cytosol | - | TSC_RS08195 | -
Phosphoglycolate Phosphatase | 2-phosphonatoglycolate(3-) + Water -> glycolate + hydrogenphosphate | cytosol | 3.1.3.18 | TSC_RS02015 | -
Glycolate oxidase | glycolate + O2 -> glyoxylate + Hydrogen peroxide | cytosol | 1.1.3.15 | unknown gene and TSC_RS02670 | -
Glycolate oxidase | glycolate + Ubiquinone-8 -> glyoxylate + Ubiquinol-8 | cytosol | 1.1.3.15 | (TSC_RS02665 or TSC_RS12255) and TSC_RS02660 and TSC_RS02670 | -
Glycolate oxidase | glycolate + Menaquinone 8 -> glyoxylate + Menaquinol 8 | cytosol | 1.1.3.15 | TSC_RS02660 and (TSC_RS02665 or TSC_RS12255) and TSC_RS02670 | -
Glycolate oxidase | 2-Demethylmenaquinone 8 + glycolate -> 2-Demethylmenaquinol 8 + glyoxylate | cytosol | 1.1.3.15 | (TSC_RS12255 or TSC_RS02665) and TSC_RS02660 and TSC_RS02670 | -